Organism: Lancefieldella parvula DSM 20469, genome GCF_000024225.1 (Actinomycetota); 1 of 5 orthologous groups of one pathway present.

- GcvT, Glycine cleavage system protein T (aminomethyltransferase) (COG0404; EC 2.1.2.10): APAR_RS03870 (WP_012808837.1, 280 aa)
Not found in this genome: GcvP1 (COG0403), GcvP2 (COG1003), GcvH (COG0509), Lpd (COG1249)

Pathway or system: Glycine cleavage.
